# Lipid metabolism > fatty acid biosynthesis > mitochondrial fatty acid synthase (mtFAS) system

Organism: Populus trichocarpa
Source: MapMan bin assignment (PLAZA 5.0)

Lipid metabolism > fatty acid biosynthesis > mitochondrial fatty acid synthase (mtFAS) system > acyl carrier protein (mtACP) (6):
- LOC18105031 (acyl carrier protein 1, mitochondrial)
- LOC7483788 (acyl carrier protein 1, mitochondrial)
- LOC7474079 (acyl carrier protein 3, mitochondrial)
- LOC7458475 (acyl carrier protein 3, mitochondrial)
- LOC7455216 (acyl carrier protein 2, mitochondrial)
- LOC7493915 (acyl carrier protein 2, mitochondrial)

Lipid metabolism > fatty acid biosynthesis > mitochondrial fatty acid synthase (mtFAS) system > phosphopantetheinyl transferase (mtPPT) (2):
- LOC18100632 (uncharacterized LOC18100632)
- LOC7465263 (uncharacterized LOC7465263)

Lipid metabolism > fatty acid biosynthesis > mitochondrial fatty acid synthase (mtFAS) system > malonyl-CoA synthetase (mtMCS) (1):
LOC18094769

Lipid metabolism > fatty acid biosynthesis > mitochondrial fatty acid synthase (mtFAS) system > malonyl-CoA:ACP transacylase (MCAT) (2):
LOC7478782, Potri.001G282600

Lipid metabolism > fatty acid biosynthesis > mitochondrial fatty acid synthase (mtFAS) system > ketoacyl-ACP synthase (mtKAS) (1):
LOC7458279

Lipid metabolism > fatty acid biosynthesis > mitochondrial fatty acid synthase (mtFAS) system > hydroxyacyl-ACP dehydratase (mtHD) (1):
LOC18100256

Lipid metabolism > fatty acid biosynthesis > mitochondrial fatty acid synthase (mtFAS) system > enoyl-ACP reductase (mtER) (1):
LOC18095021

Identifier: 5.1.5
Parent bin: Lipid metabolism > fatty acid biosynthesis
Child terms with annotated genes: Lipid metabolism > fatty acid biosynthesis > mitochondrial fatty acid synthase (mtFAS) system > acyl carrier protein (mtACP) (6); Lipid metabolism > fatty acid biosynthesis > mitochondrial fatty acid synthase (mtFAS) system > phosphopantetheinyl transferase (mtPPT) (2); Lipid metabolism > fatty acid biosynthesis > mitochondrial fatty acid synthase (mtFAS) system > malonyl-CoA synthetase (mtMCS) (1); Lipid metabolism > fatty acid biosynthesis > mitochondrial fatty acid synthase (mtFAS) system > malonyl-CoA:ACP transacylase (MCAT) (2); Lipid metabolism > fatty acid biosynthesis > mitochondrial fatty acid synthase (mtFAS) system > ketoacyl-ACP synthase (mtKAS) (1); Lipid metabolism > fatty acid biosynthesis > mitochondrial fatty acid synthase (mtFAS) system > hydroxyacyl-ACP dehydratase (mtHD) (1); Lipid metabolism > fatty acid biosynthesis > mitochondrial fatty acid synthase (mtFAS) system > enoyl-ACP reductase (mtER) (1)
